Pathway: Pantothenate and CoA biosynthesis - Haliotis rufescens (red abalone)
KEGG pathway hrf00770
Organism: Haliotis rufescens (red abalone) (Eukaryotes > Animals > other Protostomes > Mollusks)
The steps and any description are KEGG's general ones. This genome's genes are matched to them by orthology.
Class: Metabolism > Metabolism of cofactors and vitamins

Coenzyme A biosynthesis, pantothenate => CoA (module M00120, complete in this genome):
1) Pantothenate => D-4'-Phosphopantothenate. ATP + Pantothenate <=> ADP + D-4'-Phosphopantothenate (R03018, EC 2.7.1.33). Catalysed by type II pantothenate kinase: 124117329.
2) D-4'-Phosphopantothenate => (R)-4'-Phosphopantothenoyl-L-cysteine. ATP + D-4'-Phosphopantothenate + L-Cysteine <=> AMP + Diphosphate + (R)-4'-Phosphopantothenoyl-L-cysteine (R04230, EC 6.3.2.51). Catalysed by phosphopantothenate---cysteine ligase (ATP): 124134668.
3) (R)-4'-Phosphopantothenoyl-L-cysteine => Pantetheine 4'-phosphate. (R)-4'-Phosphopantothenoyl-L-cysteine <=> Pantetheine 4'-phosphate + CO2 (R03269, EC 4.1.1.36). Catalysed by phosphopantothenoylcysteine decarboxylase: 124128863.
4) Pantetheine 4'-phosphate <=> Dephospho-CoA. ATP + Pantetheine 4'-phosphate <=> Diphosphate + Dephospho-CoA (R03035, EC 2.7.7.3). Catalysed by phosphopantetheine adenylyltransferase / dephospho-CoA kinase: 124147256.
5) Dephospho-CoA => CoA. ATP + Dephospho-CoA <=> ADP + CoA (R00130, EC 2.7.1.24). Catalysed by phosphopantetheine adenylyltransferase / dephospho-CoA kinase: 124147256.

Pyrimidine degradation, uracil => beta-alanine, thymine => 3-aminoisobutanoate (module M00046, complete in this genome):
1) Uracil <=> 5,6-Dihydrouracil. 5,6-Dihydrouracil + NADP+ <=> Uracil + NADPH + H+ (R00978, EC 1.3.1.2). Catalysed by dihydropyrimidine dehydrogenase (NADP+): 124138758.
2) 5,6-Dihydrouracil => 3-Ureidopropionate. 5,6-Dihydrouracil + H2O <=> 3-Ureidopropionate (R02269, EC 3.5.2.2). Catalysed by dihydropyrimidinase: 124143163.
3) 3-Ureidopropionate => beta-Alanine. 3-Ureidopropionate + H2O <=> beta-Alanine + CO2 + Ammonia (R00905, EC 3.5.1.6). Catalysed by beta-ureidopropionase: 124147719.
4) New starting compound: Thymine => (R)-5,6-Dihydrothymine. (R)-5,6-Dihydrothymine + NADP+ <=> Thymine + NADPH + H+ (R01415, EC 1.3.1.2). Catalysed by dihydropyrimidine dehydrogenase (NADP+): 124138758.
5) (R)-5,6-Dihydrothymine => (R)-3-Ureidoisobutyrate. (R)-5,6-Dihydrothymine + H2O <=> (R)-3-Ureidoisobutyrate (R03055, EC 3.5.2.2). Catalysed by dihydropyrimidinase: 124143163.
6) (R)-3-Ureidoisobutyrate => (R)-3-Amino-2-methylpropanoate. (R)-3-Ureidoisobutyrate + H2O <=> (R)-3-Amino-2-methylpropanoate + CO2 + Ammonia (R04666, EC 3.5.1.6). Catalysed by beta-ureidopropionase: 124147719.

Further reactions:
L-Valine <=> 3-Methyl-2-oxobutanoic acid. L-Valine + 2-Oxoglutarate <=> 3-Methyl-2-oxobutanoic acid + L-Glutamate (R01214, EC 2.6.1.42). Catalysed by branched-chain amino acid aminotransferase: 124112911.
L-Aspartate => beta-Alanine. L-Aspartate <=> beta-Alanine + CO2 (R00489, EC 4.1.1.11). Catalysed by sulfinoalanine decarboxylase / aspartate 1-decarboxylase: 124113230, 124135819, 124140236, 124140237.
Spermine => 3-Aminopropanal. Spermine + Oxygen + H2O <=> Spermidine + 3-Aminopropanal + Hydrogen peroxide (R09076, EC 1.5.3.17). Catalysed by polyamine oxidase: 124147842.
3-Aminopropanal => beta-Alanine. 3-Aminopropanal + NAD+ + H2O <=> beta-Alanine + NADH + H+ (R00904, EC 1.2.1.3). Catalysed by aldehyde dehydrogenase (NAD+): 124122857, 124147017, 124149938.
CoA + Apo-[acyl-carrier protein] => Acyl-carrier protein + Adenosine 3',5'-bisphosphate. CoA + Apo-[acyl-carrier protein] <=> Adenosine 3',5'-bisphosphate + Acyl-carrier protein (R01625, EC 2.7.8.-). Catalysed by 4'-phosphopantetheinyl transferase: 124134458.
Pantetheine => Pantetheine 4'-phosphate. ATP + Pantetheine <=> ADP + Pantetheine 4'-phosphate (R02971, EC 2.7.1.33). Catalysed by type II pantothenate kinase: 124117329.
Pantetheine => Pantothenate. Pantetheine + H2O <=> Pantothenate + Cysteamine (R02973, EC 3.5.1.92). Catalysed by pantetheine hydrolase: 124116384, 124116395, 124116396, 124117751, 124152859.
N-((R)-Pantothenoyl)-L-cysteine => (R)-4'-Phosphopantothenoyl-L-cysteine. ATP + N-((R)-Pantothenoyl)-L-cysteine <=> ADP + (R)-4'-Phosphopantothenoyl-L-cysteine (R04391, EC 2.7.1.33). Catalysed by type II pantothenate kinase: 124117329.

Modules complete in this genome:
Pyrimidine degradation, uracil => beta-alanine, thymine => 3-aminoisobutanoate (M00046)
Coenzyme A biosynthesis, pantothenate => CoA (M00120)
